EMBL GEMs Desulfovermiculus halophilus DSM 18834: Aromatic Compounds Degradation, B Ketoadipate pathway
Organism: Desulfovermiculus halophilus DSM 18834
5 reactions and 2 genes.
The model file names no subsystems; reactions are grouped by the subsystem or pathway that their identifiers have in BiGG, VMH, KEGG or MetaCyc, so a group may be only a fragment of its pathway.

1. Dehydroshikimate dehydratase (DHSKDH), EC 4.2.1.118
   3-Dehydroshikimate -> H2O + 3,4-Dihydroxybenzoate  (cytosol)

2. Protocatechuate 3 4 dioxygenase (PCADYOX), EC 1.13.11.3
   O2 + 3,4-Dihydroxybenzoate -> 2 H+ + Cis,cis-Butadiene-1,2,4-tricarboxylate  (cytosol)

3. MUCCY kt (MUCCY_kt), EC 5.5.1.2
   H+ + Cis,cis-Butadiene-1,2,4-tricarboxylate -> 4-Carboxymuconolactone  (cytosol)

4. 3-oxoadipate enol-lactone hydrolase (OXOAEL), EC 3.1.1.24
   H2O + 5-Oxo-4,5-dihydrofuran-2-acetate -> H+ + 3-Oxoadipate  (cytosol)
   Genes: WP_027370347.1 or WP_027371600.1

5. 3-oxoadipate CoA-transferase (3OADPCOAT), EC 2.8.3.6
   Succinyl-CoA + 3-Oxoadipate -> 3-Oxoadipyl-CoA + Succinate  (cytosol)